Tetrahydrofolate biosynthesis in Lactobacillus xujianguonis

Class: Cofactor biosynthesis. Proteins placed by automatic annotation (unreviewed entries).

Sub-pathway: 5,6,7,8-tetrahydrofolate from 7,8-dihydrofolate
Step 1 of 1: dihydrofolate reductase (EC 1.5.1.3). Genes: EJK17_09350 (A0A437ST85)
  (6S)-5,6,7,8-tetrahydrofolate + NADP(+) = 7,8-dihydrofolate + NADPH + H(+) [RHEA:15009]
